Organism: Candidatus Azobacteroides pseudotrichonymphae genomovar. CFP2. Proteins placed by automatic annotation (unreviewed entries).

Sub-pathway: L-valine from pyruvate
Step 1 of 4: acetolactate synthase (EC 2.2.1.6). Genes: CFPG_605 (B6YRP6), CFPG_606 (B6YRP7)
  2 pyruvate + H(+) = (2S)-2-acetolactate + CO2 [RHEA:25249]
Step 4 of 4: branched-chain-amino-acid transaminase (EC 2.6.1.42). Genes: CFPG_253 (B6YQP4)
  L-isoleucine + 2-oxoglutarate = (S)-3-methyl-2-oxopentanoate + L-glutamate [RHEA:24801]
  L-valine + 2-oxoglutarate = 3-methyl-2-oxobutanoate + L-glutamate [RHEA:24813]
  L-leucine + 2-oxoglutarate = 4-methyl-2-oxopentanoate + L-glutamate [RHEA:18321]

Not placed at a step:
Other members. Genes: CFPG_336 (B6YQX7)

Pathway: L-valine biosynthesis (amino-acid biosynthesis) in Candidatus Azobacteroides pseudotrichonymphae genomovar. CFP2.
